Organism: Rattus norvegicus (translated from human by orthology)

Regulation collected from pathway and interaction resources:
1. Esr1 induces transcription of [this gene product] [DoRothEA-A, HTRIdb, PAZAR, ReMap, TRRUST, DoRothEA confidence A; PMID 18414489, 21901488]
2. E2f4 regulates transcription of [this gene product] [HTRIdb; PMID 17531812]
3. Foxa1 regulates transcription of [this gene product] [ENCODE-proximal, HOCOMOCO, JASPAR, PAZAR, ReMap, DoRothEA confidence B; PMID 21572391]
4. Foxp3 regulates transcription of [this gene product] [HTRIdb; PMID 20554955]
5. Nr1i2 (Nuclear receptor subfamily 1 group I member 2) induces transcription of [this gene product] [HTRI, HTRIdb, DoRothEA confidence D; PMID 19129222]
6. Binding partners, no direction known: Ctbp1 [HPRD, SPIKE; PMID 14701752]; [this gene product] [HINT, HPRD, IntAct; PMID 25853299, 26647308, 12692134, 14701752]; Foxp2 [BioGRID, HINT, HPRD, IntAct, SPIKE; PMID 27224915, 19907493, 24893771, 25027557, 25853299, 26647308, 33961781, 14701752]; Foxp4 [HPRD, IntAct, SPIKE; PMID 14701752, 25027557]; Zmym2 [BioGRID, HINT; PMID 32891193, 29365100]

Target: Foxp1
Identifier: Q498D1
Protein name: Forkhead box protein P1